Pathway: MAPK signaling pathway - Podarcis raffonei (Aeolian wall lizard)
KEGG pathway praf04010
Organism: Podarcis raffonei (Aeolian wall lizard) (Eukaryotes > Animals > Reptiles > Squamata)
Derived from the reference map by orthology, which does not show that the pathway is active here.
Class: Environmental Information Processing > Signal transduction

## Interactions and regulation (reference wiring, genes placed by orthology)
3',5'-Cyclic AMP activates RAPGEF2 and PRKACA/PRKACB.
RAPGEF2 activates HRAS group (HRAS, KRAS, NRAS, RRAS, RRAS2, MRAS, 128399368 [KRAS]).
HRAS group activates BRAF, RAF1 and ARAF.
HRAS group is linked to MAP3K1 (relation type not given).
ARAF activates MAP2K1 and MAP2K2 by phosphorylation.
MAP2K2 phosphorylates MAPK3/MAPK1.
MAPK3/MAPK1 binds LAMTOR3.
MAPK3/MAPK1 phosphorylates MAPT, STMN1, PLA2G4F group (PLA2G4F, PLA2G4A, 128399281 [PLA2G4], 128400344 [PLA2G4], 128411249 [PLA2G4], 128411282 [PLA2G4], 128411290 [PLA2G4], 128411304 [PLA2G4], 128411312 [PLA2G4], 128411322 [PLA2G4], 128411330 [PLA2G4], 128411390 [PLA2G4], 128411401 [PLA2G4], 128411417 [PLA2G4]), MKNK2/MKNK1, RPS6KA6 group (RPS6KA6, RPS6KA2, RPS6KA3, RPS6KA1), ELK1, ELK4 and the complex of MYC + MAX.
LAMTOR3 binds MAP2K1 and MAP2K2.
MAP2K1 phosphorylates MAPK3/MAPK1.
RPS6KA6 group phosphorylates ATF4.
MKNK2/MKNK1 phosphorylates ATF4.
RAF1 phosphorylates MAP2K1 and MAP2K2.
BRAF phosphorylates MAP2K1 and MAP2K2.
MAP3K1 phosphorylates CHUK/IKBKB/IKBKG, MAP2K4, MAP2K1 and MAP2K2.
CHUK/IKBKB/IKBKG acts indirectly on NFKB1/NFKB2/RELA.
MAP2K4 binds MAPK8IP3, CRK/CRKL/128400910 [CRK], FLNA and ARRB2/ARRB1.
MAP2K4 phosphorylates MAPK9/MAPK8/MAPK10.
MAPK8IP3 binds MAP3K1.
MAPK9/MAPK8/MAPK10 binds MAPK8IP3 and CRK/CRKL/128400910 [CRK].
MAPK9/MAPK8/MAPK10 phosphorylates JUN/FOS, JUND, ELK1 and TP53.
MAPK9/MAPK8/MAPK10 inhibits NFATC1 and NFATC3 by phosphorylation.
PRKACA/PRKACB phosphorylates RAP1A/RAP1B/128403464 [RAP1A].
RAP1A/RAP1B/128403464 [RAP1A] activates BRAF.
Diacylglycerol activates PRKCA/PRKCB/PRKCG and PRKACA/PRKACB.
PRKCA/PRKCB/PRKCG phosphorylates HRAS group and RAF1.
CACNA1A group (CACNA1A, CACNA1B, CACNA1C, CACNA1D, CACNA1E, CACNA1F, CACNA1G, CACNA1H, CACNA1I, CACNA1S, CACNA2D1, CACNA2D2, CACNA2D3, CACNA2D4, CACNB1, CACNB2, CACNB4, CACNG1, CACNG2, CACNG3, CACNG4, CACNG5, CACNG6, CACNG7, CACNG8) is linked to RASGRF1/RASGRF2 and RASGRP1 group (RASGRP1, RASGRP2, RASGRP3, RASGRP4) via Calcium cation.
RASGRP1 group activates HRAS group.
RASGRF1/RASGRF2 activates HRAS group.
EGF group (EGF, TGFA, EREG, AREG, FGF1, FGF2, FGF7, FGF22, FGF16, FGF18, FGF9, FGF6, FGF3, FGF4, FGF8, FGF20, FGF5, FGF10, FGF19, FGF21, FGF23, NGF, BDNF, NTF3, INS, IGF1, IGF2, PDGFA, PDGFB, PDGFD, PDGFC, CSF1, KITLG, FLT3LG, VEGFB, VEGFA, PGF, VEGFD, VEGFC, HGF, ANGPT1, ANGPT2, ANGPT4, EFNA3, EFNA1, EFNA4, EFNA2, EFNA5, GDNF, NRTN, ARTN, PSPN, 128420230 [PGF], 128418817 [ANGPT2]) activates EGFR group (EGFR, ERBB2, ERBB3, ERBB4, FGFR1, FGFR2, FGFR3, FGFR4, NGFR, NTRK1, NTRK2, INSR, IGF1R, PDGFRA, PDGFRB, CSF1R, KIT, FLT3, FLT1, FLT4, KDR, MET, TEK, EPHA2, RET, 128423867 [NGFR], 128406212 [FLT1]).
GNA12/GNG12 activates RASA2.
RASA2 inhibits HRAS group.
SOS1/SOS2 binds GRB2/128410162 [GRB2].
SOS1/SOS2 activates HRAS group.
GRB2/128410162 [GRB2] binds EGFR group.
NF1 inhibits HRAS group.
RASA1 inhibits HRAS group.
PTPRR group (PTPRR, PTPN5, PTPN7, DUSP3) inhibits MAPK3/MAPK1 by dephosphorylation.
DUSP1 group (DUSP1, DUSP4, DUSP7, DUSP16, DUSP5, DUSP8, DUSP2, DUSP6, DUSP10, 128403931 [DUSP10]) inhibits MAPK3/MAPK1 by dephosphorylation.
HSPA8 group (HSPA8, 128404086 [HSPA1_6_8], 128404087 [HSPA1_6_8], 128418376 [HSPA1_6_8], 128423959 [HSPA1_6_8]) inhibits MAPK9/MAPK8/MAPK10.
PPP3CC group (PPP3CC, PPP3CB, PPP3CA, PPP3R1) dephosphorylates NFATC1 and NFATC3.
The complex of SRF + ELK4 + ELK1 induces expression of FOS.
SRF binds ELK1 and ELK4.
RAC1 group (RAC1, CDC42, RAC2, RAC3) activates MAP3K1 and PAK1/PAK2.
PAK1/PAK2 phosphorylates MAP3K2/MAP3K3/128424067 [MAP3K3].
NRK/MAP4K4 phosphorylates MAP3K1.
MAP4K3 phosphorylates MAP3K1.
MAP3K9/MAP3K10/MAP3K21 phosphorylates MAP2K7.
MAP2K7 binds MAPK8IP3.
MAP2K7 phosphorylates MAPK9/MAPK8/MAPK10.
MAP3K8 phosphorylates MAP3K14, CHUK/IKBKB/IKBKG, MAP2K1 and MAP2K2.
MAP3K14 acts indirectly on NFKB1/NFKB2/RELA.
MAP3K14 phosphorylates CHUK/IKBKB/IKBKG.
PPM1N/PPM1A inhibits MAP2K3, MAP2K6, MAP2K7 and MAP2K4 by dephosphorylation.
MAP2K6 phosphorylates MAPK14 group (MAPK14, MAPK13, 128422645 [P38], 128422646 [P38]).
MAPK14 group phosphorylates ATF2, ELK1, TP53, ELK4, DDIT3, MAX, MEF2C, MAPKAPK5, MAPKAPK2/MAPKAPK3, RPS6KA5/RPS6KA4 and CDC25B.
RPS6KA5/RPS6KA4 phosphorylates ATF4.
MAPKAPK2/MAPKAPK3 phosphorylates HSPB1 and ATF4.
MAPKAPK5 phosphorylates HSPB1.
MAP2K3 phosphorylates MAPK14 group.
MAPK8IP1 binds MAPK9/MAPK8/MAPK10, MAP2K7, MAP3K11 and MAP4K1.
MAP4K1 phosphorylates MAP3K11.
MAP3K11 binds MAPK8IP3.
MAP3K11 phosphorylates MAP2K7.
DUSP4 group (DUSP4, DUSP7, DUSP16, DUSP5, DUSP8, DUSP2, DUSP10, 128403931 [DUSP10]) inhibits MAPK9/MAPK8/MAPK10 and MAPK14 group by dephosphorylation.
MECOM inhibits MAPK9/MAPK8/MAPK10.
TNF activates 128404957 [TNFRSF1A].
128404957 [TNFRSF1A] is linked to TRADD (relation type not given).
TRADD activates 128406935 [TRAF2].
TRADD indirectly activates CASP3.
CASP3 activates STK4/STK3, PAK1/PAK2 and MAP3K1.
128406935 [TRAF2] activates MAP4K2, MAP3K5, MAP3K1 and TAB1.
TAB1 activates MAP3K7.
MAP3K7 phosphorylates MAP3K14, CHUK/IKBKB/IKBKG, MAP2K3, MAP2K6 and NLK/128400881 [NLK].
MAP3K5 phosphorylates MAP2K3 and MAP2K6.
IL1B activates IL1RAP/128411795 [IL1R1]/128411796 [IL1R1].
IL1RAP/128411795 [IL1R1]/128411796 [IL1R1] activates MYD88.
MYD88 activates IRAK1/IRAK4.
IRAK1/IRAK4 indirectly activates TRAF6.
TRAF6 binds TAB1.
FASLG activates FAS.
FAS activates DAXX.
DAXX activates MAP3K5.
TGFB1 group (TGFB1, TGFB2, TGFB3, 128403307 [TGFB2]) activates TGFBR2/TGFBR1/128421534 [TGFBR2].
TGFBR2/TGFBR1/128421534 [TGFBR2] activates DAXX.
Lipopolysaccharide activates CD14.
CD14 acts indirectly on TAB1.
MAP3K12/MAP3K13 phosphorylates MAP2K7.
MAP3K20 phosphorylates MAP2K7.
MAP3K6 phosphorylates MAP2K3 and MAP2K6.
AKT1/AKT3/AKT2 inhibits MAP3K5 and MAP2K4 by phosphorylation.
PTPRR group inhibits MAPK9/MAPK8/MAPK10 and MAPK14 group by dephosphorylation.
GADD45B/GADD45A/GADD45G activates MAP3K4.
MAP3K4 activates MAP2K3 and MAP2K6 by phosphorylation.
TAB2 binds TRAF6.
TAB2 activates MAP3K7.
ECSIT binds TRAF6.
TAOK2/TAOK1/TAOK3 activates MAP2K3 and MAP2K6 by phosphorylation.
PPM1B inhibits MAP3K7 by dephosphorylation.
PPP5C inhibits MAP3K5 by dephosphorylation.
MAP2K5 phosphorylates MAPK7.
MAPK7 phosphorylates NR4A1.

## Genes
CASP3 (128420708): caspase-3 isoform X1 [K02187; EC 3.4.22.56]
DAXX (128409536): death-associated protein 6 [K02308]
NFKB1 (128421312): nuclear factor NF-kappa-B p105 subunit [K02580]
NGF (128416221): nerve growth factor, beta [K02582]
NGFR (128400837): tumor necrosis factor receptor superfamily member 16 [K02583]
128423867: tumor necrosis factor receptor superfamily member 16-like isoform X1 [K02583]
PRKCA (128407243): protein kinase C alpha type isoform X1 [K02677; EC 2.7.11.13]
HRAS (128417124): GTPase HRas [K02833]
SOS1 (128411294): son of sevenless [K03099]
SOS2 (128411523): son of sevenless [K03099]
TNF (128409138): tumor necrosis factor superfamily, member 2 [K03156]
128404957: tumor necrosis factor receptor superfamily member 1A-like [K03158]
TRADD (128419122): tumor necrosis factor receptor type 1-associated DEATH domain protein [K03171]
128406935: TNF receptor-associated factor 2 [K03173; EC 2.3.2.27]
TRAF6 (128416982): TNF receptor-associated factor 6 [K03175; EC 2.3.2.27]
NTRK1 (128403853): high affinity nerve growth factor receptor [K03176; EC 2.7.10.1]
HSPA8 (128402934): heat shock cognate 71 kDa protein [K03283]
128404086: heat shock 70 kDa protein-like [K03283]
128404087: heat shock 70 kDa protein II-like [K03283]
128418376: heat shock cognate 71 kDa protein-like isoform X1 [K03283]
128423959: heat shock cognate 71 kDa protein-like [K03283]
CACNA1A (128407692): voltage-dependent calcium channel P/Q type alpha-1A [K04344]
PRKACA (128407678): cAMP-dependent protein kinase catalytic subunit alpha isoform X1 [K04345; EC 2.7.11.11]
PRKACB (128415570): cAMP-dependent protein kinase catalytic subunit beta isoform X1 [K04345; EC 2.7.11.11]
GNA12 (128401334): guanine nucleotide-binding protein subunit alpha-12 isoform X1 [K04346]
GNG12 (128415628): guanine nucleotide-binding protein G(I)/G(S)/G(O) subunit gamma-12 [K04347]
PPP3CC (128402699): serine/threonine-protein phosphatase 2B catalytic subunit [K04348; EC 3.1.3.16]
PPP3CB (128413689): serine/threonine-protein phosphatase 2B catalytic subunit [K04348; EC 3.1.3.16]
PPP3CA (128421320): serine/threonine-protein phosphatase 2B catalytic subunit [K04348; EC 3.1.3.16]
RASGRF1 (128401640): Ras-specific guanine nucleotide-releasing factor 1 [K04349]
RASGRP1 (128410493): RAS guanyl-releasing protein 1 [K04350]
RASA1 (128423767): Ras GTPase-activating protein 1 [K04352]
128403464: Ras-related protein Rap-1A [K04353]
RAP1A (128416171): Ras-related protein Rap-1A [K04353]
BDNF (128414382): brain-derived neurotrophic factor [K04355]
NTF3 (128413582): neurotrophin 3 [K04356]
EGF (128421254): epidermal growth factor [K04357]
FGF7 (128401843): fibroblast growth factor [K04358]
FGF22 (128405865): fibroblast growth factor [K04358]
FGF16 (128406631): fibroblast growth factor [K04358]
FGF18 (128410027): fibroblast growth factor [K04358]
FGF9 (128412661): fibroblast growth factor [K04358]
FGF6 (128413594): fibroblast growth factor [K04358]
FGF3 (128414067): fibroblast growth factor [K04358]
FGF4 (128414072): fibroblast growth factor [K04358]
FGF8 (128414324): fibroblast growth factor [K04358]
FGF20 (128420742): fibroblast growth factor [K04358]
FGF5 (128421458): fibroblast growth factor [K04358]
FGF10 (128423238): fibroblast growth factor [K04358]
PDGFA (128401314): platelet-derived growth factor subunit A [K04359]
NTRK2 (128423560): BDNF\/NT-3 growth factors receptor isoform X1 [K04360; EC 2.7.10.1]
EGFR (128424163): epidermal growth factor receptor isoform X1 [K04361; EC 2.7.10.1]
FGFR1 (128403030): fibroblast growth factor receptor 1 isoform X1 [K04362; EC 2.7.10.1]
PDGFRA (128421512): platelet-derived growth factor receptor alpha isoform X1 [K04363; EC 2.7.10.1]
GRB2 (128407482): growth factor receptor-bound protein 2 [K04364]
128410162: growth factor receptor-bound protein 2 [K04364]
BRAF (128422741): serine/threonine-protein kinase B-raf isoform X1 [K04365; EC 2.7.11.1]
RAF1 (128408254): RAF proto-oncogene serine/threonine-protein kinase isoform X1 [K04366; EC 2.7.11.1]
MAP2K1 (128401265): dual specificity mitogen-activated protein kinase kinase 1 [K04368; EC 2.7.12.2]
MAP2K2 (128405737): dual specificity mitogen-activated protein kinase kinase 2 [K04369; EC 2.7.12.2]
LAMTOR3 (128421326): ragulator complex protein LAMTOR3 [K04370]
MAPK3 (128400888): mitogen-activated protein kinase 3 [K04371; EC 2.7.11.24]
MAPK1 (128404029): mitogen-activated protein kinase 1 [K04371; EC 2.7.11.24]
MKNK2 (128405655): MAP kinase-interacting serine\/threonine-protein kinase 2 [K04372; EC 2.7.11.1]
MKNK1 (128415827): MAP kinase-interacting serine\/threonine-protein kinase 1 [K04372; EC 2.7.11.1]
RPS6KA6 (128407038): ribosomal protein S6 kinase alpha-6 isoform X1 [K04373; EC 2.7.11.1]
RPS6KA2 (128410741): ribosomal protein S6 kinase alpha-2 isoform X1 [K04373; EC 2.7.11.1]
RPS6KA3 (128413155): ribosomal protein S6 kinase alpha-3 isoform X1 [K04373; EC 2.7.11.1]
RPS6KA1 (128418703): ribosomal protein S6 kinase alpha-1 isoform X1 [K04373; EC 2.7.11.1]
ATF4 (128421849): cyclic AMP-dependent transcription factor ATF-4 [K04374]
ELK1 (128404820): ETS domain-containing protein Elk-1 [K04375]
ELK4 (128416116): ETS domain-containing protein Elk-4 [K04376]
MYC (128417079): Myc proto-oncogene protein [K04377]
SRF (128411245): serum response factor [K04378]
FOS (128408950): proto-oncogene protein c-fos [K04379]
MAPT (128399828): microtubule-associated protein tau [K04380]
STMN1 (128418733): stathmin 1 [K04381]
128411795: interleukin-1 receptor type 1-like [K04386]
128411796: interleukin-1 receptor-like 2 [K04386]
TGFBR2 (128398429): TGF-beta receptor type-2 [K04388; EC 2.7.11.30]
128421534: TGF-beta receptor type-2-like isoform X1 [K04388; EC 2.7.11.30]
FASLG (128415181): tumor necrosis factor ligand superfamily member 6 [K04389]
FAS (128414019): tumor necrosis factor receptor superfamily member 6 [K04390]
CD14 (128418051): monocyte differentiation antigen CD14 [K04391]
RAC1 (128401303): ras-related C3 botulinum toxin substrate 1 isoform X1 [K04392]
CDC42 (128419651): cell division control protein 42 homolog isoform X1 [K04393]
GADD45B (128405638): growth arrest and DNA-damage-inducible protein [K04402]
GADD45A (128415629): growth arrest and DNA-damage-inducible protein [K04402]
GADD45G (128423665): growth arrest and DNA-damage-inducible protein [K04402]
TAB1 (128421845): TAK1-binding protein 1 [K04403]
TAB2 (128410637): TAK1-binding protein 2 [K04404]
ECSIT (128404976): evolutionarily conserved signaling intermediate in Toll pathway [K04405]
MAP4K3 (128411297): mitogen-activated protein kinase kinase kinase kinase 3 isoform X1 [K04406; EC 2.7.11.1]
NRK (128406877): nik-related protein kinase isoform X1 [K04407; EC 2.7.11.1]
MAP4K4 (128411794): mitogen-activated protein kinase kinase kinase kinase 4 isoform X1 [K04407; EC 2.7.11.1]
MAP4K1 (128420247): mitogen-activated protein kinase kinase kinase kinase 1 isoform X1 [K04408; EC 2.7.11.1]
PAK1 (128412483): serine\/threonine-protein kinase PAK 1 isoform X1 [K04409; EC 2.7.11.1]
PAK2 (128414497): serine\/threonine-protein kinase PAK 2 [K04410; EC 2.7.11.1]
STK4 (128416396): serine\/threonine-protein kinase 4 isoform X1 [K04411]
STK3 (128417200): serine\/threonine-protein kinase 3 isoform X1 [K04412]
MAP4K2 (128403537): mitogen-activated protein kinase kinase kinase kinase 2 isoform X1 [K04414; EC 2.7.11.1]
MAP3K8 (128424340): mitogen-activated protein kinase kinase kinase 8 [K04415; EC 2.7.11.25]
MAP3K1 (128423443): mitogen-activated protein kinase kinase kinase 1 isoform X1 [K04416; EC 2.7.11.25]
MAP3K9 (128411943): mitogen-activated protein kinase kinase kinase 9 isoform X1 [K04417; EC 2.7.11.25]
MAP3K10 (128418225): mitogen-activated protein kinase kinase kinase 10 [K04418; EC 2.7.11.25]
MAP3K11 (128404201): mitogen-activated protein kinase kinase kinase 11 [K04419; EC 2.7.11.25]
MAP3K2 (128420767): mitogen-activated protein kinase kinase kinase 2 [K04420; EC 2.7.11.25]
MAP3K3 (128399929): mitogen-activated protein kinase kinase kinase 3 [K04421; EC 2.7.11.25]
128424067: mitogen-activated protein kinase kinase kinase 3-like [K04421; EC 2.7.11.25]
MAP3K13 (128414453): mitogen-activated protein kinase kinase kinase 13 isoform X1 [K04422; EC 2.7.11.25]
MAP3K12 (128406621): mitogen-activated protein kinase kinase kinase 12 [K04423; EC 2.7.11.25]
MAP3K20 (128398368): mitogen-activated protein kinase kinase kinase 20 isoform X1 [K04424; EC 2.7.11.25]
MAP3K6 (128418666): mitogen-activated protein kinase kinase kinase 6 [K04425; EC 2.7.11.25]
MAP3K5 (128410572): mitogen-activated protein kinase kinase kinase 5 isoform X1 [K04426; EC 2.7.11.25]
MAP3K7 (128410338): mitogen-activated protein kinase kinase kinase 7 isoform X1 [K04427; EC 2.7.11.25]
MAP3K4 (128410722): mitogen-activated protein kinase kinase kinase 4 isoform X1 [K04428; EC 2.7.11.25]
TAOK2 (128400850): serine\/threonine-protein kinase TAO2 isoform X1 [K04429; EC 2.7.11.1]
TAOK1 (128402550): serine\/threonine-protein kinase TAO1 isoform X1 [K04429; EC 2.7.11.1]
TAOK3 (128404323): serine\/threonine-protein kinase TAO3 isoform X1 [K04429; EC 2.7.11.1]
MAP2K4 (128407584): dual specificity mitogen-activated protein kinase kinase 4 isoform X1 [K04430; EC 2.7.12.2]
MAP2K7 (128407685): dual specificity mitogen-activated protein kinase kinase 7 isoform X1 [K04431; EC 2.7.12.2]
MAP2K3 (128401910): dual specificity mitogen-activated protein kinase kinase 3 isoform X1 [K04432; EC 2.7.12.2]
MAP2K6 (128407266): dual specificity mitogen-activated protein kinase kinase 6 [K04433; EC 2.7.12.2]
MAPK8IP1 (128413299): mitogen-activated protein kinase 8 interacting protein 1 [K04434]
MAPK8IP3 (128402142): mitogen-activated protein kinase 8 interacting protein 3 [K04436]
FLNA (128405181): filamin-A isoform X1 [K04437]
128400910: C-crk adapter molecule crk [K04438]
CRK (128403089): C-crk adapter molecule crk [K04438]
CRKL (128403571): C-crk adapter molecule crk [K04438]
ARRB2 (128400472): beta-arrestin [K04439]
ARRB1 (128412428): beta-arrestin [K04439]
MAPK9 (128407924): mitogen-activated protein kinase 9 isoform X1 [K04440; EC 2.7.11.24]
MAPK8 (128413656): mitogen-activated protein kinase 8 isoform X1 [K04440; EC 2.7.11.24]
MAPK10 (128421408): mitogen-activated protein kinase 10 isoform X1 [K04440; EC 2.7.11.24]
MAPK14 (128415984): mitogen-activated protein kinase 14 isoform X1 [K04441; EC 2.7.11.24]
MAPK13 (128415988): mitogen-activated protein kinase 13 [K04441; EC 2.7.11.24]
128422645: mitogen-activated protein kinase 11-like [K04441; EC 2.7.11.24]
128422646: mitogen-activated protein kinase 12-like isoform X1 [K04441; EC 2.7.11.24]
MAPKAPK5 (128419927): MAP kinase-activated protein kinase 5 isoform X1 [K04442; EC 2.7.11.1]
MAPKAPK2 (128416136): MAP kinase-activated protein kinase 2 [K04443; EC 2.7.11.1]
MAPKAPK3 (128408169): MAP kinase-activated protein kinase 3 [K04444; EC 2.7.11.1]
RPS6KA5 (128407949): ribosomal protein S6 kinase alpha-5 [K04445; EC 2.7.11.1]
NFATC1 (128417683): nuclear factor of activated T-cells, cytoplasmic 1 [K04446]
JUN (128415701): transcription factor AP-1 [K04448]
JUND (128405774): transcription factor jun-D [K04449]
ATF2 (128424426): cyclic AMP-dependent transcription factor ATF-2 [K04450]
TP53 (128399324): tumor protein p53 [K04451]
DDIT3 (128404791): DNA damage-inducible transcript 3 [K04452]
MAX (128419484): Max protein [K04453]
MEF2C (128423786): MADS-box transcription enhancer factor 2C [K04454]
HSPB1 (128403156): heat shock protein beta-1 [K04455]
AKT1 (128398426): RAC-alpha serine\/threonine-protein kinase [K04456; EC 2.7.11.1]
AKT3 (128410884): RAC-gamma serine\/threonine-protein kinase isoform X1 [K04456; EC 2.7.11.1]
AKT2 (128418228): RAC-beta serine\/threonine-protein kinase [K04456; EC 2.7.11.1]
PPM1N (128418223): protein phosphatase 1A [K04457; EC 3.1.3.16]
PPM1A (128420453): protein phosphatase 1A [K04457; EC 3.1.3.16]
PTPRR (128422723): receptor-type tyrosine-protein phosphatase R [K04458; EC 3.1.3.48]
DUSP4 (128404883): dual specificity protein phosphatase [K04459; EC 3.1.3.16, 3.1.3.48]
DUSP7 (128408204): dual specificity protein phosphatase [K04459; EC 3.1.3.16, 3.1.3.48]
DUSP16 (128413503): dual specificity protein phosphatase [K04459; EC 3.1.3.16, 3.1.3.48]
DUSP5 (128414245): dual specificity protein phosphatase [K04459; EC 3.1.3.16, 3.1.3.48]
DUSP8 (128416453): dual specificity protein phosphatase [K04459; EC 3.1.3.16, 3.1.3.48]
DUSP2 (128420083): dual specificity protein phosphatase [K04459; EC 3.1.3.16, 3.1.3.48]
PPP5C (128420288): serine/threonine-protein phosphatase 5 [K04460; EC 3.1.3.16]
PPM1B (128411211): protein phosphatase 1B [K04461; EC 3.1.3.16]
MECOM (128414746): histone-lysine N-methyltransferase MECOM isoform X1 [K04462; EC 2.1.1.367]
MAP2K5 (128402206): dual specificity mitogen-activated protein kinase kinase 5 isoform X1 [K04463; EC 2.7.12.2]
MAPK7 (128400639): mitogen-activated protein kinase 7 [K04464; EC 2.7.11.24]
NR4A1 (128407091): nuclear receptor subfamily 4 group A member 1 [K04465]
MAP3K14 (128399671): mitogen-activated protein kinase kinase kinase 14 [K04466; EC 2.7.11.25]
CHUK (128413638): inhibitor of nuclear factor kappa-B kinase subunit alpha [K04467; EC 2.7.11.10]
128400881: serine\/threonine-protein kinase NLK2-like [K04468; EC 2.7.11.24]
NLK (128402298): serine\/threonine-protein kinase NLK isoform X1 [K04468; EC 2.7.11.24]
NFKB2 (128413675): nuclear factor of kappa light polypeptide gene enhancer in B-cells 2 [K04469]
IL1B (128418163): interleukin 1 beta [K04519]
INS (128402570): insulin [K04526]
INSR (128405508): insulin receptor [K04527; EC 2.7.10.1]
TGFBR1 (128399335): TGF-beta receptor type-1 [K04674; EC 2.7.11.30]
IL1RAP (128414909): interleukin 1 receptor accessory protein [K04723]
MYD88 (128424222): myeloid differentiation primary response protein MyD88 [K04729]
IRAK1 (128404699): interleukin-1 receptor-associated kinase 1 isoform X1 [K04730; EC 2.7.11.1]
IRAK4 (128422052): interleukin-1 receptor-associated kinase 4 isoform X1 [K04733; EC 2.7.11.1]
RELA (128404292): transcription factor p65 [K04735]
CACNA1B (128406247): voltage-dependent calcium channel N type alpha-1B [K04849]
CACNA1C (128422166): voltage-dependent L-type calcium channel subunit alpha-1C isoform X1 [K04850]
CACNA1D (128408307): voltage-dependent L-type calcium channel subunit alpha-1D isoform X1 [K04851]
CACNA1E (128415281): voltage-dependent calcium channel R type alpha-1E [K04852]
CACNA1F (128404904): voltage-dependent L-type calcium channel subunit alpha-1F isoform X1 [K04853]
CACNA1G (128407416): voltage-dependent calcium channel T type alpha-1G [K04854]
CACNA1H (128402053): voltage-dependent calcium channel T type alpha-1H [K04855]
CACNA1I (128421844): voltage-dependent calcium channel T type alpha-1I [K04856]
CACNA1S (128415973): voltage-dependent L-type calcium channel subunit alpha-1S [K04857]
CACNA2D1 (128422826): voltage-dependent calcium channel alpha-2/delta-1 [K04858]
CACNA2D2 (128408142): voltage-dependent calcium channel alpha-2/delta-2 [K04859]
CACNA2D3 (128408313): voltage-dependent calcium channel alpha-2/delta-3 [K04860]
CACNA2D4 (128422469): voltage-dependent calcium channel alpha-2/delta-4 [K04861]
CACNB1 (128398635): voltage-dependent calcium channel beta-1 [K04862]
CACNB2 (128398413): voltage-dependent calcium channel beta-2 [K04863]
CACNB4 (128422665): voltage-dependent calcium channel beta-4 [K04865]
CACNG1 (128407241): voltage-dependent calcium channel gamma-1 [K04866]
CACNG2 (128421625): voltage-dependent calcium channel gamma-2 [K04867]
CACNG3 (128402086): voltage-dependent calcium channel gamma-3 [K04868]
CACNG4 (128407240): voltage-dependent calcium channel gamma-4 [K04869]
CACNG5 (128407244): voltage-dependent calcium channel gamma-5 [K04870]
CACNG6 (128399781): voltage-dependent calcium channel gamma-6 [K04871]
CACNG7 (128399914): voltage-dependent calcium channel gamma-7 [K04872]
CACNG8 (128399780): voltage-dependent calcium channel gamma-8 [K04873]
ERBB2 (128400677): receptor tyrosine-protein kinase erbB-2 isoform X1 [K05083; EC 2.7.10.1]
ERBB3 (128407217): receptor tyrosine-protein kinase erbB-3 [K05084; EC 2.7.10.1]
ERBB4 (128401501): receptor tyrosine-protein kinase erbB-4 isoform X1 [K05085; EC 2.7.10.1]
IGF1R (128401604): insulin-like growth factor 1 receptor isoform X1 [K05087; EC 2.7.10.1]
PDGFRB (128407955): platelet-derived growth factor receptor beta [K05089; EC 2.7.10.1]
CSF1R (128407954): macrophage colony-stimulating factor 1 receptor [K05090; EC 2.7.10.1]
KIT (128420652): mast\/stem cell growth factor receptor Kit isoform X1 [K05091; EC 2.7.10.1]
FLT3 (128412700): receptor-type tyrosine-protein kinase FLT3 [K05092; EC 2.7.10.1]
FGFR2 (128414170): fibroblast growth factor receptor 2 isoform X1 [K05093; EC 2.7.10.1]
FGFR3 (128413599): fibroblast growth factor receptor 3 isoform X1 [K05094; EC 2.7.10.1]
FGFR4 (128408057): fibroblast growth factor receptor 4 isoform X1 [K05095; EC 2.7.10.1]
128406212: vascular endothelial growth factor receptor kdr-like isoform X1 [K05096; EC 2.7.10.1]
FLT1 (128412703): vascular endothelial growth factor receptor 1 isoform X1 [K05096; EC 2.7.10.1]
FLT4 (128407931): vascular endothelial growth factor receptor 3 isoform X1 [K05097; EC 2.7.10.1]
KDR (128420651): vascular endothelial growth factor receptor 2 [K05098; EC 2.7.10.1]
MET (128422199): hepatocyte growth factor receptor [K05099; EC 2.7.10.1]
EPHA2 (128419890): LOW QUALITY PROTEIN: ephrin type-A receptor 2 [K05103; EC 2.7.10.1]
TEK (128405457): angiopoietin-1 receptor [K05121; EC 2.7.10.1]
RET (128413774): proto-oncogene tyrosine-protein kinase receptor Ret isoform X1 [K05126; EC 2.7.10.1]
VEGFB (128403942): vascular endothelial growth factor A [K05448]
VEGFA (128410976): vascular endothelial growth factor A [K05448]
VEGFD (128413189): vascular endothelial growth factor C/D [K05449]
VEGFC (128420746): vascular endothelial growth factor C/D [K05449]
PDGFD (128412597): platelet derived growth factor C/D [K05450]
PDGFC (128420935): platelet derived growth factor C/D [K05450]
GDNF (128423391): glial cell derived neurotrophic factor [K05452]
CSF1 (128415943): macrophage colony-stimulating factor 1 [K05453]
FLT3LG (128400997): fms-related tyrosine kinase 3 ligand [K05454]
IGF1 (128422248): insulin-like growth factor 1 [K05459]
HGF (128421897): hepatocyte growth factor [K05460]
KITLG (128421859): KIT ligand [K05461]
EFNA3 (128403558): ephrin-A [K05462]
EFNA1 (128403562): ephrin-A [K05462]
EFNA4 (128403749): ephrin-A [K05462]
EFNA2 (128405824): ephrin-A [K05462]
EFNA5 (128423662): ephrin-A [K05462]
ANGPT1 (128417148): angiopoietin 1 [K05465]
ANGPT2 (128410091): angiopoietin 2 [K05466]
128418817: angiopoietin 2 [K05466]
ANGPT4 (128416634): angiopoietin 4 [K05467]
CDC25B (128420572): M-phase inducer phosphatase 2 [K05866; EC 3.1.3.48]
PPP3R1 (128409930): serine/threonine-protein phosphatase 2B regulatory subunit [K06268]
IKBKB (128420119): inhibitor of nuclear factor kappa-B kinase subunit beta isoform X1 [K07209; EC 2.7.11.10]
IKBKG (128404911): NF-kappa-B essential modulator isoform X1 [K07210]
128399368: GTPase KRas [K07827]
KRAS (128422664): GTPase KRas [K07827]
NRAS (128416210): GTPase NRas [K07828]
RRAS (128400359): ras-related protein R-Ras [K07830]
RRAS2 (128415658): ras-related protein R-Ras2 isoform X1 [K07830]
MRAS (128420893): Ras-related protein M-Ras [K07831]
RAP1B (128422090): ras-related protein Rap-1b isoform X1 [K07836]
RAC2 (128422066): Ras-related C3 botulinum toxin substrate 2 [K07860]
RAC3 (128407402): Ras-related C3 botulinum toxin substrate 3 [K07861]
RAPGEF2 (128420917): Rap guanine nucleotide exchange factor 2 [K08018]
NF1 (128403020): neurofibromin 1 [K08052]
RASA2 (128414606): Ras GTPase-activating protein 2 [K08053]
TGFA (128420048): transforming growth factor, alpha [K08774]
ARAF (128404741): serine/threonine-protein kinase A-Raf isoform X1 [K08845; EC 2.7.11.1]
AREG (128399939): amphiregulin [K09782]
EREG (128399946): epiregulin [K09784]
RASGRF2 (128423735): Ras-specific guanine nucleotide-releasing factor 2 [K12326]
RASGRP2 (128403787): RAS guanyl-releasing protein 2 [K12361]
RASGRP3 (128410951): RAS guanyl-releasing protein 3 [K12362]
RASGRP4 (128418256): RAS guanyl-releasing protein 4 [K12363]
TGFB1 (128418274): transforming growth factor beta-1 [K13375]
128403307: transforming growth factor beta-2 [K13376]
TGFB2 (128411119): transforming growth factor beta-2 [K13376]
TGFB3 (128408860): transforming growth factor beta-3 [K13377]
IGF2 (128416309): insulin-like growth factor 2 [K13769]
128399281: cytosolic phospholipase A2 gamma-like isoform X1 [K16342; EC 3.1.1.4]
128400344: cytosolic phospholipase A2 gamma-like [K16342; EC 3.1.1.4]
128411249: cytosolic phospholipase A2 beta-like isoform X1 [K16342; EC 3.1.1.4]
128411282: cytosolic phospholipase A2 beta-like [K16342; EC 3.1.1.4]
128411290: cytosolic phospholipase A2 epsilon-like [K16342; EC 3.1.1.4]
128411304: cytosolic phospholipase A2 epsilon-like [K16342; EC 3.1.1.4]
128411312: cytosolic phospholipase A2 epsilon-like [K16342; EC 3.1.1.4]
128411322: cytosolic phospholipase A2 epsilon-like [K16342; EC 3.1.1.4]
128411330: cytosolic phospholipase A2 epsilon-like [K16342; EC 3.1.1.4]
PLA2G4F (128411363): cytosolic phospholipase A2 zeta isoform X1 [K16342; EC 3.1.1.4]
128411390: cytosolic phospholipase A2 epsilon-like [K16342; EC 3.1.1.4]
128411401: cytosolic phospholipase A2 delta-like isoform X1 [K16342; EC 3.1.1.4]
128411417: cytosolic phospholipase A2 epsilon-like [K16342; EC 3.1.1.4]
PLA2G4A (128415340): cytosolic phospholipase A2 [K16342; EC 3.1.1.4]
RPS6KA4 (128403300): ribosomal protein S6 kinase alpha-4 isoform X1 [K16510; EC 2.7.11.1]
PGF (128409076): placenta growth factor [K16859]
128420230: placenta growth factor [K16859]
NFATC3 (128419145): nuclear factor of activated T-cells, cytoplasmic 3 [K17333]
PDGFB (128421890): platelet-derived growth factor subunit B [K17386]
MAP3K21 (128410819): mitogen-activated protein kinase kinase kinase 21 [K17534; EC 2.7.11.25]
DUSP3 (128399550): dual specificity protein phosphatase 3 [K17614; EC 3.1.3.16, 3.1.3.48]
PTPN5 (128416129): tyrosine-protein phosphatase non-receptor type 5 [K18018; EC 3.1.3.48]
PTPN7 (128416243): tyrosine-protein phosphatase non-receptor type 7 [K18019; EC 3.1.3.48]
FGF1 (128407839): fibroblast growth factor 1 [K18496]
FGF2 (128421141): fibroblast growth factor 2 [K18497]
PRKCB (128402084): protein kinase C beta type isoform X1 [K19662; EC 2.7.11.13]
PRKCG (128399462): protein kinase C gamma type [K19663; EC 2.7.11.13]
128403931: dual specificity protein phosphatase 10 [K20216; EC 3.1.3.16, 3.1.3.48]
DUSP10 (128411101): dual specificity protein phosphatase 10 [K20216; EC 3.1.3.16, 3.1.3.48]
DUSP1 (128407789): dual specificity protein phosphatase 1 [K21278; EC 3.1.3.16, 3.1.3.48]
DUSP6 (128421941): dual specificity protein phosphatase 6 [K21946; EC 3.1.3.16, 3.1.3.48]
FGF23 (128413595): fibroblast growth factor 23 [K22428]
FGF21 (128400991): fibroblast growth factor 21 [K22429]
FGF19 (128414082): fibroblast growth factor 19 [K22603]
NRTN (128405795): neurturin [K25414]
ARTN (128415894): artemin [K25415]
PSPN (128405191): persephin [K25416]
